oxygenic photosynthesis

Organism: Volvox carteri
Source: VcarteriCyc enzyme list, placed on PMN pathways by enzyme name (computationally predicted pathway/genome database)

Steps:
[photosynthesis light reactions]
1. hν [cytosol] + 2 plastoquinone + 4 H+ [out] + 2 H2O [in] => 2 plastoquinol + 4 H+ [in] + dioxygen [in] (EC 1.10.3.9; PSII-RXN)
   enzyme: photosystem II, encoded by Vocar.0050s0033, Vocar.0038s0039, Vocar.0007s0215, Vocar.0002s0043, Vocar.0007s0216, Vocar.0014s0016, Vocar.0014s0075, Vocar.0006s0236, Vocar.0002s0051, Vocar.0030s0036, Vocar.0030s0156, Vocar.0012s0145, Vocar.0004s0477, Vocar.0012s0144, Vocar.0012s0172, Vocar.0012s0221, Vocar.0011s0214, Vocar.0004s0497, Vocar.0002s0041, Vocar.0001s0479, Vocar.0021s0124, Vocar.0001s1616, Vocar.0002s0044, Vocar.0001s1775, Vocar.0002s0030, Vocar.0002s0052, Vocar.0002s0046, Vocar.0002s0042, Vocar.0002s0050, Vocar.0002s0047, Vocar.0002s0054, Vocar.0002s0125, Vocar.0002s0048, Vocar.0002s0055, Vocar.0002s0049, Vocar.0025s0135, Vocar.0017s0025, Vocar.0709s0001, Vocar.0018s0037, Vocar.0055s0015
2. a plastoquinol + 2 oxidized plastocyanin [in] + 2 H+ [out] => a plastoquinone + 4 H+ [in] + 2 reduced plastocyanin [in] (EC 7.1.1.6; PLASTOQUINOL--PLASTOCYANIN-REDUCTASE-RXN)
   enzyme: plastoquinol-plastocyanin reductase, encoded by Vocar.0009s0349, Vocar.0032s0139
3. hν [cytosol] + a reduced plastocyanin [in] + an oxidized ferredoxin [iron-sulfur] cluster [out] => an oxidized plastocyanin [in] + a reduced ferredoxin [iron-sulfur] cluster [out] (EC 1.97.1.12; RXN-15479)
   enzyme: photosystem I, encoded by Vocar.0007s0025, Vocar.0006s0098, Vocar.0005s0152, Vocar.0031s0002, Vocar.0013s0247, Vocar.0024s0047, Vocar.0001s1032, Vocar.0016s0158, Vocar.0016s0057, Vocar.0017s0129
4. NADP+ [out] + H+ [out] + 2 reduced ferredoxin [iron-sulfur] cluster [out] <=> 2 oxidized ferredoxin [iron-sulfur] cluster [out] + NADPH [out] (EC 1.18.1.2; 1.18.1.2-RXN)
   enzyme: ferredoxin-NADP+ reductase, encoded by Vocar.0027s0034
[Calvin-Benson-Bassham cycle]
5. glycerone phosphate + D-glyceraldehyde 3-phosphate <=> β-D-fructofuranose 1,6-bisphosphate (EC 4.1.2.13; F16ALDOLASE-RXN)
   enzyme: fructose-bisphosphate aldolase, encoded by Vocar.0024s0211, Vocar.0008s0418, Vocar.0033s0026, Vocar.0130s0004
   follows step 13
6. β-D-fructofuranose 1,6-bisphosphate + H2O => β-D-fructofuranose 6-phosphate + phosphate (EC 3.1.3.11; F16BDEPHOS-RXN; location: periplasm (sensu Gram-negative Bacteria), cytosol)
   enzyme: fructose-1,6-bisphosphatase, encoded by Vocar.0005s0037, Vocar.0016s0204
7. β-D-fructofuranose 6-phosphate + D-glyceraldehyde 3-phosphate <=> D-erythrose 4-phosphate + D-xylulose 5-phosphate (EC 2.2.1.1; 2TRANSKETO-RXN)
   enzyme: transketolase, encoded by Vocar.0004s0460
8. D-xylulose 5-phosphate <=> D-ribulose 5-phosphate (EC 5.1.3.1; RIBULP3EPIM-RXN)
   enzyme: ribulose-phosphate 3-epimerase, encoded by Vocar.0033s0013, Vocar.0016s0191
   follows step 16
9. D-ribulose 5-phosphate + ATP => H+ + D-ribulose-1,5-bisphosphate + ADP (EC 2.7.1.19; PHOSPHORIBULOKINASE-RXN)
   enzyme: phosphoribulokinase, encoded by Vocar.0007s0361
   follows step 17
10. D-ribulose-1,5-bisphosphate + CO2 + H2O => 2 3-phospho-D-glycerate + 2 H+ (EC 4.1.1.39; RIBULOSE-BISPHOSPHATE-CARBOXYLASE-RXN)
   enzyme: ribulose bisphosphate carboxylase, encoded by Vocar.0033s0069, Vocar.0033s0067, Vocar.0033s0065, Vocar.0033s0066, Vocar.0033s0072, Vocar.0033s0068, Vocar.0033s0070
11. 3-phospho-D-glycerate + ATP <=> 3-phospho-D-glyceroyl phosphate + ADP (EC 2.7.2.3; PHOSGLYPHOS-RXN)
   enzyme: phosphoglycerate kinase, encoded by Vocar.0030s0188, Vocar.0017s0058
12. 3-phospho-D-glyceroyl phosphate + NADPH + H+ => D-glyceraldehyde 3-phosphate + phosphate + NADP+ (EC 1.2.1.13; 1.2.1.13-RXN)
   enzyme: glyceraldehyde-3-phosphate dehydrogenase, encoded by Vocar.0031s0009, Vocar.0013s0021, Vocar.0017s0057
13. D-glyceraldehyde 3-phosphate <=> glycerone phosphate (EC 5.3.1.1; TRIOSEPISOMERIZATION-RXN)
   enzyme: triose-phosphate isomerase, encoded by Vocar.0001s0851
14. D-sedoheptulose 1,7-bisphosphate <=> glycerone phosphate + D-erythrose 4-phosphate (EC 4.1.2.13; SEDOBISALDOL-RXN)
   no enzyme is linked to this step in the database
15. H2O + D-sedoheptulose 1,7-bisphosphate => D-sedoheptulose 7-phosphate + phosphate (EC 3.1.3.37; SEDOHEPTULOSE-BISPHOSPHATASE-RXN)
   enzyme: sedoheptulose bisphosphatase, encoded by Vocar.0015s0215, Vocar.0026s0102
16. D-sedoheptulose 7-phosphate + D-glyceraldehyde 3-phosphate <=> D-ribose 5-phosphate + D-xylulose 5-phosphate (EC 2.2.1.1; 1TRANSKETO-RXN)
   enzyme: transketolase, encoded by Vocar.0004s0460
17. D-ribose 5-phosphate <=> D-ribulose 5-phosphate (EC 5.3.1.6; RIB5PISOM-RXN)
   enzyme: ribose-5-phosphate isomerase, encoded by Vocar.0003s0081, Vocar.0011s0167

Genes (80): Vocar.0050s0033, Vocar.0038s0039, Vocar.0007s0215, Vocar.0002s0043, Vocar.0007s0216, Vocar.0014s0016, Vocar.0014s0075, Vocar.0006s0236, Vocar.0002s0051, Vocar.0030s0036, Vocar.0030s0156, Vocar.0012s0145, Vocar.0004s0477, Vocar.0012s0144, Vocar.0012s0172, Vocar.0012s0221, Vocar.0011s0214, Vocar.0004s0497, Vocar.0002s0041, Vocar.0001s0479, Vocar.0021s0124, Vocar.0001s1616, Vocar.0002s0044, Vocar.0001s1775, Vocar.0002s0030, Vocar.0002s0052, Vocar.0002s0046, Vocar.0002s0042, Vocar.0002s0050, Vocar.0002s0047, Vocar.0002s0054, Vocar.0002s0125, Vocar.0002s0048, Vocar.0002s0055, Vocar.0002s0049, Vocar.0025s0135, Vocar.0017s0025, Vocar.0709s0001, Vocar.0018s0037, Vocar.0055s0015, Vocar.0009s0349, Vocar.0032s0139, Vocar.0007s0025, Vocar.0006s0098, Vocar.0005s0152, Vocar.0031s0002, Vocar.0013s0247, Vocar.0024s0047, Vocar.0001s1032, Vocar.0016s0158, Vocar.0016s0057, Vocar.0017s0129, Vocar.0027s0034, Vocar.0024s0211, Vocar.0008s0418, Vocar.0033s0026, Vocar.0130s0004, Vocar.0005s0037, Vocar.0016s0204, Vocar.0004s0460, Vocar.0033s0013, Vocar.0016s0191, Vocar.0007s0361, Vocar.0033s0069, Vocar.0033s0067, Vocar.0033s0065, Vocar.0033s0066, Vocar.0033s0072, Vocar.0033s0068, Vocar.0033s0070, Vocar.0030s0188, Vocar.0017s0058, Vocar.0031s0009, Vocar.0013s0021, Vocar.0017s0057, Vocar.0001s0851, Vocar.0015s0215, Vocar.0026s0102, Vocar.0003s0081, Vocar.0011s0167

Identifier: PHOTOALL-PWY
Synonyms: C3 photosynthesis
Pathway class: Photosynthesis
Sub-pathways: Calvin-Benson-Bassham cycle; photosynthesis light reactions
Linked pathways: CO2 -> CO2 input
Expected taxonomic range: Glaucocystophyceae; Haptophyceae; Rhizaria; stramenopiles; Cryptophyta; Euglenozoa; Rhodophyta; Cyanobacteriota; Viridiplantae

Summary (from the reference record of this pathway):
Photosynthesis is a process in which energy from sunlight is harvested and used to fix CO2 into carbohydrates. Photosynthesis occurrs in bacteria, algae, phytoplankton and higher plants. During photosynthesis the solar energy is trapped by light-harvesting complexes, and used to split a donor molecule, generating high potential electrons that are channeled to NADP+, forming NADPH, which can be used to reduce CO2.

In oxygenic photosynthesis the donor molecule is water, resulting in the release of molecular dioxygen. Some bacteria perform anoxygenic photosynthesis, in which different donor molecules are used for production of high potential electrons. An example are phototrophic sufur bacteria, which use sulfide, releasing molecular sulfur as a by-product.

Photosynthesis is divided into two general subprocesses: the "light reactions" and the "dark reactions". The light reactions comprise the trapping of sunlight, the production of NADPH and ATP, and the release of molecular dioxygen (see photosynthesis light reactions).

The dark reactions, better known as the Calvin-Benson-Bassham cycle, comprise of the use of NADPH and ATP to fix CO2 and produce carbohydrates.
